A KEGG organism pathway
Organism: Sulfurisphaera ohwakuensis (Prokaryotes > Archaea > Thermoproteota > Sulfurisphaera)
The steps and any description are KEGG's general ones. This genome's genes are matched to them by orthology.

[Reactions]
2-Oxoadipate => Glutaryl-CoA. 2-Oxoadipate + CoA + NAD+ <=> Glutaryl-CoA + CO2 + NADH + H+ (R01933, EC 1.2.1.-). Catalysed by dihydrolipoyl dehydrogenase: D1869_03310, D1869_08355, D1869_10505, D1869_10585.
Crotonoyl-CoA => (S)-3-Hydroxybutanoyl-CoA. (S)-3-Hydroxybutanoyl-CoA <=> Crotonoyl-CoA + H2O (R03026, EC 4.2.1.17). Catalysed by enoyl-CoA hydratase: D1869_13235.
Acetoacetyl-CoA => Acetyl-CoA. 2 Acetyl-CoA <=> CoA + Acetoacetyl-CoA (R00238, EC 2.3.1.9). Catalysed by acetyl-CoA C-acetyltransferase: D1869_02405, D1869_07605, D1869_10190, D1869_10195, D1869_13245, D1869_14805, D1869_14890.

The pathway described above: Tryptophan metabolism - Sulfurisphaera ohwakuensis
KEGG pathway soh00380
Class: Metabolism > Amino acid metabolism
